A KEGG organism pathway
Organism: Dipodomys ordii (Ord's kangaroo rat) (Eukaryotes > Animals > Mammals > Rodents)
The steps and any description are KEGG's general ones. This genome's genes are matched to them by orthology.

## Interactions and regulation (reference wiring, genes placed by orthology)
  Egfr activates Shc1.
  Shc1 activates Sos2/Sos1.
  Sos2/Sos1 activates Kras.
  Kras activates Braf.
  Braf binds Ywhab group (Ywhab, Ywhaz, Ywhaq, 105996819 [YWHAB_Q_Z]).
  Braf phosphorylates Map2k1.
  Map2k1 phosphorylates Mapk3/Mapk1.
  Mapk3/Mapk1 inhibits Cic, Tle3 group (Tle3, Tle4, Tle1, Tle6, 105982958 [GRO]) and Etv6 by phosphorylation.
  Mapk3/Mapk1 phosphorylates Ets1.
  Ets1 induces expression of Prox1.
  Tle3 group represses expression of Nr2e1/106001939 [NR2E1].
  Cic represses expression of Nr2e1/106001939 [NR2E1].
  Etv6 represses expression of Prox1.
  Rasa1 inhibits Kras.
  Ros1 activates Grb2 and Ptpn11.
  Grb2 activates Sos2/Sos1.
  Ptpn11 activates Grb2.
  Spry2 inhibits Grb2.
  Spry2 activates Rasa3.
  Rasa3 inhibits Kras.
  Ppp2cb/Ppp2ca dephosphorylates Ksr2 and Braf.
  Ksr2 binds Ywhab group.
  Cnksr2 activates Braf.
  Cnksr2 binds Samd10/Samd12.
  Ipo7 activates Mapk3/Mapk1.
  Xpo1 inhibits Etv6.
  Siah1 binds Tbl1xr1.
  Siah1 activates Ube2d1 group (Ube2d1, Ube2d3, Ube2d4, 105992140 [UBE2D], 105992811 [UBE2D]).
  Frk phosphorylates Dok2.
  Src phosphorylates Dok2.
  Tec phosphorylates Dok2.
  Rac1 activates Tnik and Map3k9.
  Tnik phosphorylates Map3k9 and Map3k7/106001529 [MAP3K7].
  Tnik binds Traf6.
  Traf6 binds Map3k7/106001529 [MAP3K7].
  Map3k7/106001529 [MAP3K7] phosphorylates Map2k7 and Map2k4.
  Map2k4 phosphorylates Mapk10/Mapk9/Mapk8.
  Mapk10/Mapk9/Mapk8 inhibits Etv6 by phosphorylation.
  Etv6 represses expression of Bmp4, Pfn1/Pfn4/Pfn3 and Dusp10.
  Dusp10 inhibits Mapk10/Mapk9/Mapk8 by dephosphorylation.
  Map2k7 phosphorylates Mapk10/Mapk9/Mapk8.
  Map3k9 phosphorylates Map2k7.
  Ppm1b inhibits Map3k9 and Map3k7/106001529 [MAP3K7] by dephosphorylation.
  Strn/Strn4/Strn3 binds Mapk10/Mapk9/Mapk8 and Map2k7.
  Cyld activates Traf6.
  Tab2 binds Traf6 and Map3k7/106001529 [MAP3K7].
  Map3k4 phosphorylates Map2k3.
  Map2k3 phosphorylates Mapk13/Mapk14/105992729 [P38].
  Mapk13/Mapk14/105992729 [P38] phosphorylates Atf2 and Mef2a.
  Mapk13/Mapk14/105992729 [P38] indirectly induces expression of Tbx2.
  Atf2 induces expression of Duox1/Duox2.
  Mef2a induces expression of Sod2.
  Map3k5 phosphorylates Map2k3.
  Map3k7/106001529 [MAP3K7] phosphorylates Map2k3.
  Map3k9 phosphorylates Map2k3.
  Bmp4 activates Bmpr1b.
  Bmpr1b acts indirectly on Mapk13/Mapk14/105992729 [P38].

## Genes
  Ets1 (105980770): protein C-ets-1 [K02678]
  Sos2 (105982575): son of sevenless homolog 2 [K03099]
  Sos1 (105986795): son of sevenless homolog 1 [K03099]
  Traf6 (105988129): TNF receptor-associated factor 6 isoform X1 [K03175; EC 2.3.2.27]
  Etv6 (105992212): transcription factor ETV6 [K03211]
  Rasa1 (105985378): ras GTPase-activating protein 1 [K04352]
  Egfr (106000675): epidermal growth factor receptor [K04361; EC 2.7.10.1]
  Grb2 (106003155): growth factor receptor-bound protein 2 [K04364]
  Braf (105989470): serine/threonine-protein kinase B-raf [K04365; EC 2.7.11.1]
  Map2k1 (105981136): dual specificity mitogen-activated protein kinase kinase 1 [K04368; EC 2.7.12.2]
  Mapk3 (105981830): mitogen-activated protein kinase 3 [K04371; EC 2.7.11.24]
  Mapk1 (105997225): mitogen-activated protein kinase 1 [K04371; EC 2.7.11.24]
  Ppp2cb (105993351): serine/threonine-protein phosphatase 2A catalytic subunit beta isoform [K04382; EC 3.1.3.16]
  Ppp2ca (105996781): serine/threonine-protein phosphatase 2A catalytic subunit alpha isoform [K04382; EC 3.1.3.16]
  Rac1 (105990882): ras-related C3 botulinum toxin substrate 1 [K04392]
  Tab2 (105993663): TGF-beta-activated kinase 1 and MAP3K7-binding protein 2 [K04404]
  Map3k9 (105986666): mitogen-activated protein kinase kinase kinase 9 [K04417; EC 2.7.11.25]
  Map3k5 (105993516): mitogen-activated protein kinase kinase kinase 5 [K04426; EC 2.7.11.25]
  Map3k7 (105985880): mitogen-activated protein kinase kinase kinase 7 isoform X1 [K04427; EC 2.7.11.25]
  106001529: LOW QUALITY PROTEIN: mitogen-activated protein kinase kinase kinase 7-like [K04427; EC 2.7.11.25]
  Map3k4 (105991838): mitogen-activated protein kinase kinase kinase 4 isoform X1 [K04428; EC 2.7.11.25]
  Map2k4 (105983268): dual specificity mitogen-activated protein kinase kinase 4 [K04430; EC 2.7.12.2]
  Map2k7 (105998779): dual specificity mitogen-activated protein kinase kinase 7 isoform X1 [K04431; EC 2.7.12.2]
  Map2k3 (105985703): dual specificity mitogen-activated protein kinase kinase 3 [K04432; EC 2.7.12.2]
  Mapk10 (105988509): mitogen-activated protein kinase 10 isoform X1 [K04440; EC 2.7.11.24]
  Mapk9 (105996777): mitogen-activated protein kinase 9 isoform X1 [K04440; EC 2.7.11.24]
  Mapk8 (105998906): mitogen-activated protein kinase 8 isoform X1 [K04440; EC 2.7.11.24]
  105992729: mitogen-activated protein kinase 12 [K04441; EC 2.7.11.24]
  Mapk13 (105995746): mitogen-activated protein kinase 13 [K04441; EC 2.7.11.24]
  Mapk14 (105995771): mitogen-activated protein kinase 14 isoform X1 [K04441; EC 2.7.11.24]
  Atf2 (105995552): cyclic AMP-dependent transcription factor ATF-2 isoform X1 [K04450]
  Ppm1b (105986855): protein phosphatase 1B isoform X1 [K04461; EC 3.1.3.16]
  Tle3 (105982479): groucho [K04497]
  105982958: groucho [K04497]
  Tle4 (105987187): groucho [K04497]
  Tle1 (105987262): groucho [K04497]
  Tle6 (105990405): groucho [K04497]
  Siah1 (105994443): E3 ubiquitin-protein ligase SIAH1 isoform X1 [K04506; EC 2.3.2.27]
  Tbl1xr1 (105985616): transducin (beta)-like 1 [K04508]
  Sod2 (105991830): superoxide dismutase [Mn], mitochondrial isoform X1 [K04564; EC 1.15.1.1]
  Bmp4 (105982610): bone morphogenetic protein 4 [K04662]
  Ros1 (105998158): proto-oncogene tyrosine-protein kinase ROS isoform X1 [K05088; EC 2.7.10.1]
  Src (105981781): proto-oncogene tyrosine-protein kinase Src [K05704; EC 2.7.10.2]
  Pfn1 (105983505): profilin [K05759]
  Pfn4 (105983658): profilin [K05759]
  Pfn3 (106002508): profilin [K05759]
  Shc1 (105984949): SHC-transforming protein 1 isoform X1 [K06279]
  Ube2d1 (105986346): ubiquitin-conjugating enzyme E2 D1 [K06689; EC 2.3.2.23]
  Ube2d3 (105991198): ubiquitin-conjugating enzyme E2 D3 [K06689; EC 2.3.2.23]
  105992140: ubiquitin-conjugating enzyme E2 D4-like [K06689; EC 2.3.2.23]
  105992811: ubiquitin-conjugating enzyme E2 D2 [K06689; EC 2.3.2.23]
  Ube2d4 (105998281): ubiquitin-conjugating enzyme E2 D4 isoform X1 [K06689; EC 2.3.2.23]
  Ptpn11 (105990684): tyrosine-protein phosphatase non-receptor type 11 isoform X1 [K07293; EC 3.1.3.48]
  Tec (105980322): tyrosine-protein kinase Tec isoform X1 [K07364; EC 2.7.10.2]
  Kras (105992272): GTPase KRas isoform X1 [K07827]
  Nr2e1 (105990056): nuclear receptor subfamily 2 group E member 1 [K08545]
  106001939: nuclear receptor subfamily 2 group E member 1-like [K08545]
  Cyld (105994448): ubiquitin carboxyl-terminal hydrolase CYLD isoform X1 [K08601; EC 3.4.19.12]
  Tnik (105985563): TRAF2 and NCK-interacting protein kinase [K08840; EC 2.7.11.1]
  Frk (105998154): tyrosine-protein kinase FRK [K08892; EC 2.7.10.2]
  Mef2a (105982492): myocyte-specific enhancer factor 2A isoform X1 [K09260]
  Tbx2 (105983240): T-box transcription factor TBX2 [K10176]
  Rasa3 (105990416): Ras GTPase-activating protein 3 [K12380]
  Duox1 (105980984): dual oxidase 1 [K13411; EC 1.6.3.1, 1.11.1.-]
  Duox2 (105980986): LOW QUALITY PROTEIN: dual oxidase 2 [K13411; EC 1.6.3.1, 1.11.1.-]
  Bmpr1b (105995850): bone morphogenetic protein receptor type-1B isoform X1 [K13578; EC 2.7.11.30]
  Xpo1 (105990187): exportin-1 [K14290]
  Ywhab (105981659): 14-3-3 protein beta/alpha [K16197]
  Ywhaz (105982818): 14-3-3 protein zeta/delta [K16197]
  Ywhaq (105983750): 14-3-3 protein theta [K16197]
  105996819: 14-3-3 protein theta [K16197]
  Spry2 (105990926): protein sprouty homolog 2 [K17383]
  Cnksr2 (105993287): connector enhancer of kinase suppressor of Ras 2 [K17536]
  Strn (105983571): striatin [K17608]
  Strn4 (105997982): striatin-4 [K17608]
  Strn3 (105998655): striatin-3 [K17608]
  Ksr2 (105984191): kinase suppressor of Ras 2 [K18529; EC 2.7.11.1]
  Rreb1 (105985990): ras-responsive element-binding protein 1 [K20210]
  Prox1 (105984984): prospero homeobox protein 1 [K20211]
  Dusp10 (105984809): dual specificity protein phosphatase 10 [K20216; EC 3.1.3.16, 3.1.3.48]
  Ipo7 (105995114): importin-7 [K20223]
  Cic (105998083): protein capicua homolog isoform X1 [K20225]
  Dok2 (105999390): docking protein 2 [K20234]
  Samd10 (105996298): sterile alpha motif domain-containing protein 10/12 [K28209]
  Samd12 (105997699): sterile alpha motif domain-containing protein 10/12 [K28209]

This pathway is MAPK signaling pathway - fly - Dipodomys ordii (Ord's kangaroo rat).
KEGG pathway dord04013
Class: Environmental Information Processing > Signal transduction
